Organism: Zostera marina
Source: MapMan bin assignment (PLAZA 5.0)

Genes assigned to this bin (1):
- Zosma01g01400

MapMan bin: Cell wall organisation > hemicellulose > heteromannan > biosynthesis > galactoglucomannan galactosyltransferase (MUCI10)
Identifier: 21.2.3.1.3
Parent bin: Cell wall organisation > hemicellulose > heteromannan > biosynthesis
